Sterol Biosynthesis in Flavobacterium subsaxonicum WB 4 1 42 DSM 21790
Subsystem of EMBL GEMs Flavobacterium subsaxonicum WB 4 1 42 DSM 21790, a genome-scale metabolic model of Flavobacterium subsaxonicum WB 4 1 42 DSM 21790. It holds 3 reactions and 1 gene.
The model file names no subsystems; reactions are grouped by the subsystem or pathway that their identifiers have in BiGG, VMH, KEGG or MetaCyc, so a group may be only a fragment of its pathway.

- ATP + R Mevalonate -> ADP + H+ + R 5 Phosphomevalonate in the cytosol. Mevalonate kinase  atp (EC 2.7.1.36), no gene assigned.
- ATP + R 5 Phosphomevalonate -> ADP + R 5 Diphosphomevalonate in the cytosol. Phosphomevalonate kinase (EC 2.7.4.2), no gene assigned.
- ATP + R 5 Diphosphomevalonate -> ADP + CO2 + Isopentenyl diphosphate + Phosphate in the cytosol. Diphosphomevalonate decarboxylase (EC 4.1.1.33), encoded by WP_026989986.1.